Polypeptide chain elongation in Aquimarina atlantica

Class: Protein biosynthesis. Proteins placed by automatic annotation (unreviewed entries).

Other members. Genes: efp (ATO12_01400, A0A023C0Q6)
